Lysine degradation in unclassified Lachnospiraceae (metagenomic species pangenome msp_0563)
Subsystem of Gut microbiome atlas model msp_0563, a genome-scale metabolic model of unclassified Lachnospiraceae (metagenomic species pangenome msp_0563). It holds 3 reactions.
The model file names no subsystems; reactions are grouped by the subsystem or pathway that their identifiers have in BiGG, VMH, KEGG or MetaCyc, so a group may be only a fragment of its pathway.

1. L-Lysine carboxy-lyase, EC 4.1.1.18
   L-Lysine + H+ → CO2 + Cadaverine  (cytosol)

2. 4-Trimethylammoniobutanal:NAD+ 1-oxidoreductase, EC 1.2.1.3, 1.2.1.47
   H2O + NAD + 4-Trimethylammoniobutanal → NADH + 2 H+ + gamma-butyrobetaine  (cytosol)

3. 5,10-Methylenetetrahydrofolate:glycine hydroxymethyltransferase, EC 2.1.2.1, 4.1.2.-
   Glycine + 4-Trimethylammoniobutanal ⇌ 3-Hydroxy-N6,N6,N6-trimethyl-L-lysine  (cytosol)